Pathway: Novobiocin biosynthesis - Paenibacillus tianjinensis
KEGG pathway ptj00401
Organism: Paenibacillus tianjinensis (Prokaryotes > Bacteria > Bacilli > Paenibacillus)
Projected from a reference pathway through KEGG orthologs, so not all of it need apply to this organism.
Class: Metabolism > Biosynthesis of other secondary metabolites

[Reactions]
* L-Tyrosine <=> 3-(4-Hydroxyphenyl)pyruvate. L-Tyrosine + 2-Oxoglutarate <=> 3-(4-Hydroxyphenyl)pyruvate + L-Glutamate (R00734, EC 2.6.1.9). Catalysed by histidinol-phosphate aminotransferase: JRJ22_18075.
* Prephenate => 3-(4-Hydroxyphenyl)pyruvate. Prephenate + NAD+ <=> 3-(4-Hydroxyphenyl)pyruvate + CO2 + NADH + H+ (R01728, EC 1.3.1.12). Catalysed by prephenate dehydrogenase: JRJ22_18070.
